Glutamate metabolism in Kineococcus radiotolerans SRS30216 ATCC BAA 149
Subsystem of EMBL GEMs Kineococcus radiotolerans SRS30216 ATCC BAA 149, a genome-scale metabolic model of Kineococcus radiotolerans SRS30216 ATCC BAA 149. It holds 5 reactions and 6 genes.
The model file names no subsystems; reactions are grouped by the subsystem or pathway that their identifiers have in BiGG, VMH, KEGG or MetaCyc, so a group may be only a fragment of its pathway.

1. Glutaminase, EC 6.3.5.5
   L-Glutamine + H2O → L-Glutamate + Ammonium  (periplasm)
   Genes: WP_012086667.1

2. Glutamine synthetase, EC 6.3.1.2
   ATP + L-Glutamate + Ammonium → ADP + L-Glutamine + H+ + Phosphate  (cytosol)
   Genes: WP_012085810.1

3. Glutaminase, EC 6.3.5.5
   L-Glutamine + H2O → L-Glutamate + Ammonium  (cytosol)
   Genes: WP_012086667.1 or WP_083782107.1

4. Glutamate dehydrogenase  NAD, EC 1.4.1.4
   L-Glutamate + H2O + Nicotinamide adenine dinucleotide → 2-Oxoglutarate + H+ + Nicotinamide adenine dinucleotide - reduced + Ammonium  (cytosol)
   Genes: WP_012086458.1

5. Glutamate synthase (NADPH), EC 1.4.1.13
   2-Oxoglutarate + L-Glutamine + H+ + Nicotinamide adenine dinucleotide phosphate - reduced → 2 L-Glutamate + Nicotinamide adenine dinucleotide phosphate  (cytosol)
   Genes: WP_012087328.1 and WP_012087329.1